N(7)-methylguanine-tRNA biosynthesis in Pedobacter ginsenosidimutans

Class: tRNA modification. Proteins placed by automatic annotation (unreviewed entries).

Member: tRNA (guanine(46)-N(7))-methyltransferase (EC 2.1.1.33). Genes: trmB (ASU31_02180, A0A0T5VX22)
  guanosine(46) in tRNA + S-adenosyl-L-methionine = N(7)-methylguanosine(46) in tRNA + S-adenosyl-L-homocysteine [RHEA:42708]
